Gluconeogenesis in Caproiciproducens galactitolivorans

Class: Carbohydrate biosynthesis. Proteins placed by automatic annotation (unreviewed entries).

Member: phosphoenolpyruvate carboxykinase (GTP) (EC 4.1.1.32). Genes: pckG (CAGA_15930, A0A4Z0YF78)
  oxaloacetate + GTP = phosphoenolpyruvate + GDP + CO2 [RHEA:10388]
Member: fructose-bisphosphatase (EC 3.1.3.11). Genes: fbp (CAGA_11990, A0A4Z0Y1F9)
  beta-D-fructose 1,6-bisphosphate + H2O = beta-D-fructose 6-phosphate + phosphate [RHEA:11064]
Member: glucose-6-phosphate isomerase (EC 5.3.1.9). Genes: pgiB (CAGA_14970, A0A4Z0YC97)
  alpha-D-glucose 6-phosphate = beta-D-fructose 6-phosphate [RHEA:11816]
Member: triose-phosphate isomerase (EC 5.3.1.1). Genes: pgk (CAGA_19980, A0A4Z0Y943), tpiA (CAGA_08600, A0A4Z0YC16)
  D-glyceraldehyde 3-phosphate = dihydroxyacetone phosphate [RHEA:18585]
Member: L-serine ammonia-lyase (EC 4.3.1.17). Genes: sdhB (CAGA_10160, A0A4Z0YDQ0)
  L-serine = pyruvate + NH4(+) [RHEA:19169]
